Pathway: Methane metabolism - Pendulispora albinea
KEGG pathway palj00680
Organism: Pendulispora albinea (Prokaryotes > Bacteria > Myxococcota > Pendulispora)
Genes are placed on KEGG's reference pathway by orthology. The organism may not use every step.
Only part of this genome's gene assignments is listed here.
Class: Metabolism > Energy metabolism

Methane is metabolized principally by methanotrophs and methanogens in the global carbon cycle. Methanotrophs consume methane as the only source of carbon, while methanogens produce methane as a metabolic byproduct. Methylotrophs, which are microorganisms that can obtain energy for growth by oxidizing one-carbon compounds, such as methanol and methane, are situated between methanotrophs and methanogens. Methanogens can obtain energy for growth by converting a limited number of substrates to methane under anaerobic conditions. Three types of methanogenic pathways are known: CO2 to methane, methanol to methane, and acetate to methane. Methanogens use 2-mercaptoethanesulfonate (CoM; coenzyme M) as the terminal methyl carrier in methanogenesis and have four enzymes for CoM biosynthesis. Coenzyme B-Coenzyme M heterodisulfide reductase (Hdr), requiring for the final reaction steps of methanogenic pathway, is divided into two types: cytoplasmic HdrABC in most methanogens and membrane-bound HdrED in Methanosarcina species. In methanotrophs and methyltrophs methane is oxidized to form formaldehyde, which is at the diverging point for further oxidation to CO2 for energy source and assimilation for biosynthesis. There are three pathways that convert formaldehyde to C2 or C3 compounds: serine pathway, ribulose monophosphate pathway, and xylulose monophosphate pathway. The first two pathways are found in prokaryotes and the third is found in yeast. As a special case of methylotrophs, various amines can be used as carbon sources in trimethylamine metabolism.

## Serine biosynthesis, glycerate-3P => serine (module M00020, partly present)
1. 3-Phospho-D-glycerate => 3-Phosphonooxypyruvate. 3-Phospho-D-glycerate + NAD+ <=> 3-Phosphonooxypyruvate + NADH + H+ (R01513, EC 1.1.1.95). Catalysed by D-3-phosphoglycerate dehydrogenase / 2-oxoglutarate reductase: LZC94_16775.
2. 3-Phosphonooxypyruvate => O-Phospho-L-serine. O-Phospho-L-serine + 2-Oxoglutarate <=> 3-Phosphonooxypyruvate + L-Glutamate (R04173, EC 2.6.1.52). Catalysed by phosphoserine aminotransferase: serC (LZC94_06960).
3. O-Phospho-L-serine => L-Serine. Reaction R00582.

## Further reactions
* 2-Phospho-D-glycerate <=> Phosphoenolpyruvate. 2-Phospho-D-glycerate <=> Phosphoenolpyruvate + H2O (R00658, EC 4.2.1.11). Catalysed by enolase 1/2/3: eno (LZC94_18055).
* Oxaloacetate => (S)-Malate. (S)-Malate + NAD+ <=> Oxaloacetate + NADH + H+ (R00342, EC 1.1.1.37). Catalysed by malate dehydrogenase: mdh (LZC94_08395).
* Acetate <=> Acetyl-CoA. ATP + Acetate + CoA <=> AMP + Diphosphate + Acetyl-CoA (R00235, EC 6.2.1.1). Catalysed by acetyl-CoA synthetase: LZC94_24985, acs (LZC94_32165).
* (2R)-3-Sulfolactate => 3-Sulfopyruvate. (2R)-3-Sulfolactate + NAD+ <=> 3-Sulfopyruvate + NADH + H+ (R07136, EC 1.1.1.37). Catalysed by malate dehydrogenase: mdh.
* D-Fructose 1,6-bisphosphate => D-Fructose 6-phosphate. D-Fructose 1,6-bisphosphate + H2O <=> D-Fructose 6-phosphate + Orthophosphate (R00762, EC 3.1.3.11). Catalysed by fructose-1,6-bisphosphatase I: fbp (LZC94_42390).
* D-Fructose 6-phosphate => D-Fructose 1,6-bisphosphate. ATP + D-Fructose 6-phosphate <=> ADP + D-Fructose 1,6-bisphosphate (R00756, EC 2.7.1.11). Catalysed by ATP-dependent phosphofructokinase / diphosphate-dependent phosphofructokinase: LZC94_42710.
* 2-Phospho-D-glycerate <=> 3-Phospho-D-glycerate (R01518, EC 5.4.2.12). Catalysed by 2,3-bisphosphoglycerate-independent phosphoglycerate mutase: gpmI (LZC94_41875).
